Lipoprotein biosynthesis (N-acyl transfer) in Mycolicibacterium insubricum

Class: Protein modification. Proteins placed by automatic annotation (unreviewed entries).

Member: apolipoprotein N-acyltransferase (EC 2.3.1.269). Genes: lnt (BST26_06590, A0A1X0DI48)
  N-terminal S-1,2-diacyl-sn-glyceryl-L-cysteinyl-[lipoprotein] + a glycerophospholipid = N-acyl-S-1,2-diacyl-sn-glyceryl-L-cysteinyl-[lipoprotein] + a 2-acyl-sn-glycero-3-phospholipid + H(+) [RHEA:48228]
